UMP biosynthesis via salvage pathway in Gordonia hirsuta DSM 44140 = NBRC 16056

Class: Pyrimidine metabolism. Proteins placed by automatic annotation (unreviewed entries).

Other members. Genes: upp (GOHSU_12_00820, L7L9G6)
